Organism: Durio zibethinus
Source: MapMan bin assignment (PLAZA 5.0)

Genes assigned to this bin (3):
- Duzib205G0810
- Duzib068G1286
- Duzib068G0738

MapMan bin: Secondary metabolism > betaines > glycinebetaine biosynthesis > betaine-aldehyde dehydrogenase
Identifier: 9.3.1.2
Parent bin: Secondary metabolism > betaines > glycinebetaine biosynthesis
